One subsystem of Path2Models BMID000000140938, a genome-scale metabolic model of Paramecium tetraurelia strain d4-2: 2 reactions and 3 genes.
The model assigns no subsystems; reactions are grouped by the KEGG pathway of their KEGG reaction, so a group may be only a fragment of its pathway. Arrows are two-way because the pipeline did not curate directions.

reaction | equation | compartment | EC | gene rule | PMID
4-carboxymethylenebut-2-en-4-olide lactonohydrolase | H2O + 2,5-dichloro-trans-dienelactone <=> H(+) + 2,5-dichloro-4-oxohex-2-enedioate(2-) | intracellular | 3.1.1.45 | GSPATT00024881001 or GSPATT00024882001 or GSPATT00034164001 | -
R05511 | H2O + cis-2-chloro-4-carboxylatomethylenebut-2-en-1,4-olide <=> H(+) + 2-chloromaleylacetate | intracellular | 3.1.1.45 | GSPATT00024881001 or GSPATT00024882001 or GSPATT00034164001 | -

Genes: GSPATT00024881001, GSPATT00024882001, GSPATT00034164001

Subsystem: Chlorocyclohexane and chlorobenzene degradation